Organism: Dioscorea dumetorum
Source: MapMan bin assignment (PLAZA 5.0)

Genes assigned to this bin (6):
DDU256G0018, DDU591G0004, DDU721G0003, DDU721G0011, DDU059G0206, DDU556G1234

MapMan bin: Solute transport > carrier-mediated transport > APC superfamily > NCS-2 family > purine transporter (AZG)
Identifier: 24.2.3.3.1
Parent bin: Solute transport > carrier-mediated transport > APC superfamily > NCS-2 family
